Isopentenyl diphosphate biosynthesis via DXP pathway in Tritonibacter litoralis

Class: Isoprenoid biosynthesis. Proteins placed by automatic annotation (unreviewed entries).

Sub-pathway: isopentenyl diphosphate from 1-deoxy-D-xylulose 5-phosphate
Step 1 of 6: 1-deoxy-D-xylulose-5-phosphate reductoisomerase (EC 1.1.1.267). Genes: dxr (GFB49_02150, A0A843YBJ1)
  2-C-methyl-D-erythritol 4-phosphate + NADP(+) = 1-deoxy-D-xylulose 5-phosphate + NADPH + H(+) [RHEA:13717]
Step 3 of 6: 4-(cytidine 5'-diphospho)-2-C-methyl-D-erythritol kinase (EC 2.7.1.148). Genes: ispE (GFB49_09870, A0A843YBT5)
  4-CDP-2-C-methyl-D-erythritol + ATP = 4-CDP-2-C-methyl-D-erythritol 2-phosphate + ADP + H(+) [RHEA:18437]
Step 4 of 6: 2-C-methyl-D-erythritol 2,4-cyclodiphosphate synthase (EC 4.6.1.12); 2-C-methyl-D-erythritol 4-phosphate cytidylyltransferase (EC 2.7.7.60). Genes: ispDF (GFB49_01900, A0A843YBE1)
  4-CDP-2-C-methyl-D-erythritol 2-phosphate = 2-C-methyl-D-erythritol 2,4-cyclic diphosphate + CMP [RHEA:23864]
  2-C-methyl-D-erythritol 4-phosphate + CTP + H(+) = 4-CDP-2-C-methyl-D-erythritol + diphosphate [RHEA:13429]
Step 5 of 6: (E)-4-hydroxy-3-methylbut-2-enyl-diphosphate synthase (flavodoxin) (EC 1.17.7.3). Genes: ispG (GFB49_03055, A0A843YD64)
  (2E)-4-hydroxy-3-methylbut-2-enyl diphosphate + oxidized [flavodoxin] + H2O + 2 H(+) = 2-C-methyl-D-erythritol 2,4-cyclic diphosphate + reduced [flavodoxin] [RHEA:43604]
Step 6 of 6: 4-hydroxy-3-methylbut-2-enyl diphosphate reductase (EC 1.17.7.4). Genes: ispH (GFB49_09385, A0A843YHE0)
  isopentenyl diphosphate + 2 oxidized [2Fe-2S]-[ferredoxin] + H2O = (2E)-4-hydroxy-3-methylbut-2-enyl diphosphate + 2 reduced [2Fe-2S]-[ferredoxin] + 2 H(+) [RHEA:24488]
  dimethylallyl diphosphate + 2 oxidized [2Fe-2S]-[ferredoxin] + H2O = (2E)-4-hydroxy-3-methylbut-2-enyl diphosphate + 2 reduced [2Fe-2S]-[ferredoxin] + 2 H(+) [RHEA:24825]
